Organism: Chenopodium quinoa

Inferred computationally, by protein orthology, from the curated rice pathway; names of forms and residue numbers follow that pathway's proteins.

Steps (the source gives no order):

Step 1. Localization of CP1
Outputs: LOC110708210
Takes place in: extracellular region

Step 2. Localization of DEX1
Outputs: Homologues of DEX1
Takes place in: endoplasmic reticulum membrane
Where:
  Homologues of DEX1 = any of AUR62043102, AUR62043103, AUR62043524, AUR62044509, AUR62043525

Step 3. Localization of DPW
Outputs: Homologues of DPW
Takes place in: plastid
Where:
  Homologues of DPW = any of LOC110714887, LOC110711748

Members (8): AUR62043102, AUR62043103, AUR62043524, AUR62043525, AUR62044509, LOC110708210, LOC110711748, LOC110714887

These steps make up the pathway: Anther and pollen development
Plant Reactome R-CQI-8986768; GO: anther development (GO:0048653)

Part of: Reproductive structure development